One subsystem of Path2Models BMID000000140940, a genome-scale metabolic model of Carsonella ruddii (strain PV): 2 reactions and 2 genes.
The model assigns no subsystems; reactions are grouped by the KEGG pathway of their KEGG reaction, so a group may be only a fragment of its pathway. Arrows are two-way because the pipeline did not curate directions.

- ADP + phosphate + succinyl-CoA(5-) <-> CoA + succinate(2-) + ATP in the intracellular. Succinate:CoA ligase (ADP-forming) (EC 6.2.1.4, 6.2.1.5), encoded by CRP_099 or CRP_100. KEGG R00405.
- H(+) + CoA + succinate(2-) + GTP <-> GDP(2-) + phosphate + succinyl-CoA(5-) in the intracellular. Succinate:CoA ligase (GDP-forming) (EC 6.2.1.4), encoded by CRP_099 or CRP_100. KEGG R00432.

Genes: CRP_099, CRP_100

Subsystem: Propanoate metabolism